CLDN3: predicted functional interactions
Reactome functional interaction network. Organism: Homo sapiens.

CLDN3 has a predicted functional interaction (classifier score) with CLDN1 (0.90), CLDN5 (0.90), TJP1 (0.91).